Organism: Haloarchaeobius iranensis. Proteins placed by automatic annotation (unreviewed entries).

Sub-pathway: L-threonine from L-aspartate
Step 1 of 5: aspartate kinase (EC 2.7.2.4). Genes: SAMN05192554_101145 (A0A1G9SH21)
  L-aspartate + ATP = 4-phospho-L-aspartate + ADP [RHEA:23776]
Step 4 of 5: homoserine kinase (EC 2.7.1.39). Genes: thrB (SAMN05192554_10925, A0A1G9WWT4)
  L-homoserine + ATP = O-phospho-L-homoserine + ADP + H(+) [RHEA:13985]
Step 5 of 5: threonine synthase (EC 4.2.3.1). Genes: SAMN05192554_106156 (A0A1G9VK53)
  O-phospho-L-homoserine + H2O = L-threonine + phosphate [RHEA:10840]

Not placed at a step:
Other members. Genes: SAMN05192554_1117 (A0A1G9XKD5)

Pathway: L-threonine biosynthesis (amino-acid biosynthesis) in Haloarchaeobius iranensis.
